Path2Models BMID000000142517: Linoleic acid metabolism
Organism: Gorilla gorilla gorilla
4 reactions and 30 genes.
The model assigns no subsystems; reactions are grouped by the KEGG pathway of their KEGG reaction, so a group may be only a fragment of its pathway. Arrows are two-way because the pipeline did not curate directions.

1. R07055, EC 1.14.14.1
   H2O + NADP(+) + 9,10-epoxy-12-cis-octadecenoate <-> H(+) + linoleate + dioxygen + NADPH  (intracellular)
   Genes: CYP2C8 or CYP3A43 or CYP1A2 or LOC101147010 or LOC101147362 or CYP2J2 or LOC101149513 or CYP2E1 or 101151604

2. R07056, EC 1.14.13.-, 1.14.14.1
   H2O + NADP(+) + (+)-vernolate <-> H(+) + linoleate + dioxygen + NADPH  (intracellular)
   Genes: CYP2C8 or CYP3A43 or CYP1A2 or LOC101147010 or LOC101147362 or CYP2J2 or LOC101149513 or CYP2E1 or 101151604

3. Linoleate:oxygen 13-oxidoreductase, EC 1.13.11.12, 1.13.11.31, 1.13.11.33
   linoleate + dioxygen <-> 13(S)-HPODE(1-)  (intracellular)
   Genes: ALOX15

4. Phosphatidylcholine 2-acylhydrolase, EC 3.1.1.4
   linoleate + 1-acylglycerophosphocholine <-> a 1,2-diacyl-sn-glycero-3-phosphocholine + H2O  (intracellular)
   Genes: PLA2G12B or PLA2G4C or PLA2G2C or PLA2G3 or PLB1 or LOC101130728 or PLA2G1B or PLA2G4E or PLA2G4F or PLAAT3 or PLA2G4D or PLA2G4A or PLA2G12A or PLA2G2E or 101151175 or PLA2G2A or PLA2G5 or PLA2G2D or PLA2G2F or PLA2G6

Genes: CYP2C8, CYP3A43, CYP1A2, LOC101147010, LOC101147362, CYP2J2, LOC101149513, CYP2E1, 101151604, ALOX15, PLA2G12B, PLA2G4C, PLA2G2C, PLA2G3, PLB1, LOC101130728, PLA2G1B, PLA2G4E, PLA2G4F, PLAAT3, PLA2G4D, PLA2G4A, PLA2G12A, PLA2G2E, 101151175, PLA2G2A, PLA2G5, PLA2G2D, PLA2G2F, PLA2G6